MapMan bin: Protein modification > ADP-ribosylation > poly(ADP-ribose) glycohydrolase (PARG)
Species: Coffea canephora
Database: MapMan bin assignment (PLAZA 5.0)
Identifier: 18.5.2
Parent bin: Protein modification > ADP-ribosylation

Genes assigned to this bin (1):
- Cc03_g16150
